Sec pathway in Actinokineospora UTMC 2448

Genome GCF_024760565.1 (Actinomycetota); 6 of 9 orthologous groups present.

- SecA, Preprotein translocase subunit SecA (COG0653): Actkin_RS04765 (WP_258906103.1, 781 aa), Actkin_RS27555 (WP_258904795.1, 959 aa)
- SecE, Preprotein translocase subunit SecE (COG0690): Actkin_RS29900 (WP_189209461.1, 146 aa)
- SecY, Preprotein translocase subunit SecY (COG0201): Actkin_RS29615 (WP_189209512.1, 438 aa)
- Srp, Signal recognition particle GTPase Srp/Ffh (COG0541): Actkin_RS24450 (WP_189213331.1, 510 aa)
- FtsY, Signal recognition particle GTPase FtsY (COG0552): Actkin_RS24555 (WP_189213349.1, 458 aa)
- YidC, Membrane protein insertase Oxa1/YidC/SpoIIIJ (COG0706): Actkin_RS12615 (WP_258907312.1, 207 aa), Actkin_RS32495 (WP_258905371.1, 358 aa)
Not found in this genome: SecB (COG1952), SecG (COG1314), Oxa1 (COG1422)
